1,6-anhydro-N-acetylmuramate degradation in Celeribacter halophilus

Class: Amino-sugar metabolism. Proteins placed by automatic annotation (unreviewed entries).

Member: anhydro-N-acetylmuramic acid kinase (EC 2.7.1.170). Genes: anmK (SAMN04488138_11196, A0A1I3UHZ3)
  1,6-anhydro-N-acetyl-beta-muramate + ATP + H2O = N-acetyl-D-muramate 6-phosphate + ADP + H(+) [RHEA:24952]
